AGORA2 Flavonifractor plautii ERR2221213: Fructose and mannose metabolism
Organism: Flavonifractor plautii ERR2221213
7 reactions and 10 genes.

- D-Fructose 1-phosphate <=> Dihydroxyacetone phosphate + D-Glyceraldehyde in the cytosol. D-Fructose 1-Phosphate D-Glyceraldehyde-3-Phosphate-Lyase (EC 4.1.2.13), encoded by ERR2221213.contigs.RAST.CDS.2178 or ERR2221213.contigs.RAST.CDS.650. Rhea 30854; KEGG R02568; MetaNetX MNXR99460.
- GDP-alpha-D-mannose(2-) => GDP-4-dehydro-6-deoxy-alpha-D-mannose(2-) + H2O in the cytosol. GDP-D-Mannose Dehydratase (EC 4.2.1.47), encoded by ERR2221213.contigs.RAST.CDS.2263. Rhea 23823; KEGG R00888; MetaNetX MNXR100377.
- D-Mannose 6-phosphate <=> D-Fructose 6-phosphate in the cytosol. Mannose-6-Phosphate Isomerase (EC 5.3.1.8), encoded by ERR2221213.contigs.RAST.CDS.3491. KEGG R01819; MetaNetX MNXR101382.
- D-Fructose 6-phosphate + phosphate => Acetyl phosphate + D-Erythrose 4-phosphate + H2O in the cytosol. D-Fructose-6-phosphate D-erythrose-4-phosphate-lyase (EC 4.1.2.22), encoded by ERR2221213.contigs.RAST.CDS.3530. MetaNetX MNXR84793.
- H2O + mannotriose (beta-1,4) <=> D-Galactose + Melibiose in the cytosol. Alpha-galactosidase (EC 3.2.1.22), encoded by ERR2221213.contigs.RAST.CDS.3302 or ERR2221213.contigs.RAST.CDS.3303. MetaNetX MNXR79744.
- NAD+ + D-glucitol => D-Fructose + H+ + NADH in the cytosol. D-Sorbitol Dehydrogenase (D-Fructose Producing) (EC 1.1.1.14, 1.1.1.15), encoded by ERR2221213.contigs.RAST.CDS.3862. KEGG R00875; MetaNetX MNXR104283.
- ATP + D-Fructose => ADP + D-Fructose 6-phosphate + H+ in the cytosol. Hexokinase (D-Fructose:ATP) (EC 2.7.1.1, 2.7.1.4), encoded by ERR2221213.contigs.RAST.CDS.4330 or ERR2221213.contigs.RAST.CDS.1902. KEGG R00867; MetaNetX MNXR100614.